Pathway: Sulfur metabolism - Methanobrevibacter ruminantium
KEGG pathway mru00920
Organism: Methanobrevibacter ruminantium (Prokaryotes > Archaea > Methanobacteriota > Methanobrevibacter)
Genes are placed on KEGG's reference pathway by orthology. The organism may not use every step.
Class: Metabolism > Energy metabolism

[Cysteine biosynthesis, serine => cysteine (module M00021, complete in this genome)]
1) L-Serine => O-Acetyl-L-serine. L-Serine + Acetyl-CoA <=> O-Acetyl-L-serine + CoA (R00586, EC 2.3.1.30). Catalysed by serine O-acetyltransferase: cysE (mru_1573).
2) O-Acetyl-L-serine + Hydrogen sulfide => L-Cysteine. O-Acetyl-L-serine + Hydrogen sulfide <=> L-Cysteine + Acetate (R00897, EC 2.5.1.47). Catalysed by cysteine synthase: cysKM2 (mru_2096), cysKM1 (mru_1574).

[Further reactions]
L-Homoserine => O-Succinyl-L-homoserine. Succinyl-CoA + L-Homoserine <=> CoA + O-Succinyl-L-homoserine (R01777, EC 2.3.1.46). Catalysed by homoserine O-acetyltransferase/O-succinyltransferase: metX1 (mru_0611), metX2 (mru_1205).

[Other genes on the map]
btcC (mru_0949): bicarbonate ABC transporter substrate-binding protein BtcC [K15553]
btcB (mru_0950): bicarbonate ABC transporter permease protein BtcB [K15554]
btcA (mru_0951): bicarbonate ABC transporter ATP-binding protein BtcA [K15555; EC 7.6.2.14]

[Modules complete in this genome]
Cysteine biosynthesis, serine => cysteine (M00021)
